A KEGG organism pathway
Organism: Planococcus rifietoensis (Prokaryotes > Bacteria > Bacilli > Planococcus)
The steps and any description are KEGG's general ones. This genome's genes are matched to them by orthology.

[Reactions]
  L-Tyrosine => L-Tyrosyl-tRNA(Tyr). ATP + L-Tyrosine + tRNA(Tyr) <=> AMP + Diphosphate + L-Tyrosyl-tRNA(Tyr) (R02918, EC 6.1.1.1). Catalysed by tyrosyl-tRNA synthetase: AUC31_03650, AUC31_11260.
  L-Alanine => L-Alanyl-tRNA. ATP + L-Alanine + tRNA(Ala) <=> AMP + Diphosphate + L-Alanyl-tRNA (R03038, EC 6.1.1.7). Catalysed by alanyl-tRNA synthetase: alaS (AUC31_02845), AUC31_13575.
  L-Arginine => L-Arginyl-tRNA(Arg). ATP + L-Arginine + tRNA(Arg) <=> AMP + Diphosphate + L-Arginyl-tRNA(Arg) (R03646, EC 6.1.1.19). Catalysed by arginyl-tRNA synthetase: argS (AUC31_13895).
  L-Asparagine => L-Asparaginyl-tRNA(Asn). ATP + L-Asparagine + tRNA(Asn) <=> AMP + Diphosphate + L-Asparaginyl-tRNA(Asn) (R03648, EC 6.1.1.22). Catalysed by asparaginyl-tRNA synthetase: asnC (AUC31_00810).
  L-Asparaginyl-tRNA(Asn) => L-Aspartyl-tRNA(Asn). L-Asparaginyl-tRNA(Asn) + L-Glutamate + Orthophosphate + ADP <=> L-Aspartyl-tRNA(Asn) + L-Glutamine + ATP + H2O (R04212, EC 6.3.5.6). Catalysed by aspartyl-tRNA(Asn)/glutamyl-tRNA(Gln) amidotransferase subunit A: gatA (AUC31_05365), AUC31_15455; aspartyl-tRNA(Asn)/glutamyl-tRNA(Gln) amidotransferase subunit B: AUC31_05360; aspartyl-tRNA(Asn)/glutamyl-tRNA(Gln) amidotransferase subunit C: AUC31_05370.
  L-Cysteine => L-Cysteinyl-tRNA(Cys). ATP + L-Cysteine + tRNA(Cys) <=> AMP + Diphosphate + L-Cysteinyl-tRNA(Cys) (R03650, EC 6.1.1.16). Catalysed by cysteinyl-tRNA synthetase: AUC31_09785.
  L-Glutamate => L-Glutamyl-tRNA(Gln). ATP + L-Glutamate + tRNA(Gln) <=> AMP + Diphosphate + L-Glutamyl-tRNA(Gln) (R03651, EC 6.1.1.24). Catalysed by nondiscriminating glutamyl-tRNA synthetase: AUC31_09795.
  Glutaminyl-tRNA => L-Glutamyl-tRNA(Gln). Glutaminyl-tRNA + L-Glutamate + Orthophosphate + ADP <=> L-Glutamyl-tRNA(Gln) + L-Glutamine + ATP + H2O (R03905, EC 6.3.5.7). Catalysed by aspartyl-tRNA(Asn)/glutamyl-tRNA(Gln) amidotransferase subunit A: gatA, AUC31_15455; aspartyl-tRNA(Asn)/glutamyl-tRNA(Gln) amidotransferase subunit B: AUC31_05360; aspartyl-tRNA(Asn)/glutamyl-tRNA(Gln) amidotransferase subunit C: AUC31_05370.
  Glycine => Glycyl-tRNA(Gly). ATP + Glycine + tRNA(Gly) <=> AMP + Diphosphate + Glycyl-tRNA(Gly) (R03654, EC 6.1.1.14). Catalysed by glycyl-tRNA synthetase: AUC31_02615.
  L-Histidine => L-Histidyl-tRNA(His). ATP + L-Histidine + tRNA(His) <=> AMP + Diphosphate + L-Histidyl-tRNA(His) (R03655, EC 6.1.1.21). Catalysed by histidyl-tRNA synthetase: AUC31_02890.
  L-Isoleucine => L-Isoleucyl-tRNA(Ile). ATP + L-Isoleucine + tRNA(Ile) <=> AMP + Diphosphate + L-Isoleucyl-tRNA(Ile) (R03656, EC 6.1.1.5). Catalysed by isoleucyl-tRNA synthetase: ileS (AUC31_17050).
  L-Leucine => L-Leucyl-tRNA. ATP + L-Leucine + tRNA(Leu) <=> AMP + Diphosphate + L-Leucyl-tRNA (R03657, EC 6.1.1.4). Catalysed by leucyl-tRNA synthetase: AUC31_03800.
  L-Lysine => L-Lysyl-tRNA. ATP + L-Lysine + tRNA(Lys) <=> AMP + Diphosphate + L-Lysyl-tRNA (R03658, EC 6.1.1.6). Catalysed by lysyl-tRNA synthetase, class II: AUC31_09930.
  L-Methionine => L-Methionyl-tRNA. ATP + L-Methionine + tRNA(Met) <=> AMP + Diphosphate + L-Methionyl-tRNA (R03659, EC 6.1.1.10). Catalysed by methionyl-tRNA synthetase: AUC31_10105.
  L-Methionyl-tRNA + 10-Formyltetrahydrofolate <=> Tetrahydrofolate + N-Formylmethionyl-tRNA (R03940, EC 2.1.2.9). Catalysed by methionyl-tRNA formyltransferase: AUC31_17170.
  L-Phenylalanine => L-Phenylalanyl-tRNA(Phe). ATP + L-Phenylalanine + tRNA(Phe) <=> AMP + Diphosphate + L-Phenylalanyl-tRNA(Phe) (R03660, EC 6.1.1.20). Catalysed by phenylalanyl-tRNA synthetase alpha chain: pheS (AUC31_03325); phenylalanyl-tRNA synthetase beta chain: AUC31_03320.
  L-Proline => L-Prolyl-tRNA(Pro). ATP + L-Proline + tRNA(Pro) <=> AMP + Diphosphate + L-Prolyl-tRNA(Pro) (R03661, EC 6.1.1.15). Catalysed by prolyl-tRNA synthetase: AUC31_00175.
  L-Serine => L-Seryl-tRNA(Ser). ATP + L-Serine + tRNA(Ser) <=> AMP + Diphosphate + L-Seryl-tRNA(Ser) (R03662, EC 6.1.1.11). Catalysed by seryl-tRNA synthetase: AUC31_10225.
  L-Threonine => L-Threonyl-tRNA(Thr). ATP + L-Threonine + tRNA(Thr) <=> AMP + Diphosphate + L-Threonyl-tRNA(Thr) (R03663, EC 6.1.1.3). Catalysed by threonyl-tRNA synthetase: AUC31_03385.
  L-Tryptophan => L-Tryptophanyl-tRNA(Trp). ATP + L-Tryptophan + tRNA(Trp) <=> AMP + Diphosphate + L-Tryptophanyl-tRNA(Trp) (R03664, EC 6.1.1.2). Catalysed by tryptophanyl-tRNA synthetase: AUC31_16375.
  L-Valine => L-Valyl-tRNA(Val). ATP + L-Valine + tRNA(Val) <=> AMP + Diphosphate + L-Valyl-tRNA(Val) (R03665, EC 6.1.1.9). Catalysed by valyl-tRNA synthetase: valS (AUC31_03130).
  L-Aspartate => L-Aspartyl-tRNA(Asp). tRNA(Asp) + L-Aspartate + ATP <=> L-Aspartyl-tRNA(Asp) + Diphosphate + AMP (R05577, EC 6.1.1.12). Catalysed by aspartyl-tRNA synthetase: aspS (AUC31_02885).
  L-Glutamate => L-Glutamyl-tRNA(Glu). tRNA(Glu) + L-Glutamate + ATP <=> L-Glutamyl-tRNA(Glu) + Diphosphate + AMP (R05578, EC 6.1.1.24). Catalysed by nondiscriminating glutamyl-tRNA synthetase: AUC31_09795.
  L-Serine => L-Seryl-tRNA(Sec). ATP + L-Serine + tRNA(Sec) <=> AMP + Diphosphate + L-Seryl-tRNA(Sec) (R08218, EC 6.1.1.11). Catalysed by seryl-tRNA synthetase: AUC31_10225.

[Other genes on the map]
  AUC31_03985: tRNA-Ala [K14218]
  AUC31_05040: tRNA-Ala [K14218]
  AUC31_09415: tRNA-Ala [K14218]
  AUC31_09855: tRNA-Ala [K14218]
  AUC31_09870: tRNA-Ala [K14218]
  AUC31_03205: tRNA-Arg [K14219]
  AUC31_03995: tRNA-Arg [K14219]
  AUC31_04480: tRNA-Arg [K14219]
  AUC31_07405: tRNA-Arg [K14219]
  AUC31_09880: tRNA-Arg [K14219]
  AUC31_03940: tRNA-Asn [K14220]
  AUC31_05025: tRNA-Asn [K14220]
  AUC31_07435: tRNA-Asn [K14220]
  AUC31_03960: tRNA-Asp [K14221]
  AUC31_05000: tRNA-Asp [K14221]
  AUC31_07380: tRNA-Asp [K14221]
  AUC31_07420: tRNA-Asp [K14221]
  AUC31_04950: tRNA-Cys [K14222]
  AUC31_04960: tRNA-Gln [K14223]
  AUC31_07415: tRNA-Gln [K14223]
  AUC31_09425: tRNA-Gln [K14223]
  AUC31_03930: tRNA-Glu [K14224]
  AUC31_05015: tRNA-Glu [K14224]
  AUC31_07430: tRNA-Glu [K14224]
  AUC31_09440: tRNA-Glu [K14224]
  AUC31_03950: tRNA-Gly [K14225]
  AUC31_04005: tRNA-Gly [K14225]
  AUC31_04955: tRNA-Gly [K14225]
  AUC31_07400: tRNA-Gly [K14225]
  AUC31_09890: tRNA-Gly [K14225]
  AUC31_04965: tRNA-His [K14226]
  AUC31_04970: tRNA-His [K14226]
  AUC31_04975: tRNA-His [K14226]
  AUC31_03945: tRNA-Ile [K14227]
  AUC31_05045: tRNA-Ile [K14227]
  AUC31_09860: tRNA-Ile [K14227]
  AUC31_04000: tRNA-Leu [K14228]
  AUC31_04010: tRNA-Leu [K14228]
  AUC31_04940: tRNA-Leu [K14228]
  AUC31_04945: tRNA-Leu [K14228]
  AUC31_07410: tRNA-Leu [K14228]
  AUC31_09885: tRNA-Leu [K14228]
  AUC31_09895: tRNA-Leu [K14228]
  AUC31_04015: tRNA-Lys [K14229]
  AUC31_09420: tRNA-Lys [K14229]
  AUC31_09900: tRNA-Lys [K14229]
  AUC31_03965: tRNA-Met [K14230]
  AUC31_03975: tRNA-Met [K14230]
  AUC31_03980: tRNA-Met [K14230]
  AUC31_05005: tRNA-Met [K14230]
  AUC31_07425: tRNA-Met [K14230]
  AUC31_09985: tRNA-Met [K14230]
  AUC31_03955: tRNA-Phe [K14231]
  AUC31_04995: tRNA-Phe [K14231]
  AUC31_03990: tRNA-Pro [K14232]
  AUC31_09875: tRNA-Pro [K14232]
  AUC31_03935: tRNA-Ser [K14233]
  AUC31_03970: tRNA-Ser [K14233]
  AUC31_05020: tRNA-Ser [K14233]
  AUC31_10200: tRNA-Ser [K14233]
  AUC31_04020: tRNA-Thr [K14234]
  AUC31_04990: tRNA-Thr [K14234]
  AUC31_09445: tRNA-Thr [K14234]
  AUC31_09905: tRNA-Thr [K14234]
  AUC31_04980: tRNA-Trp [K14235]
  AUC31_04985: tRNA-Tyr [K14236]
  AUC31_09430: tRNA-Tyr [K14236]
  AUC31_04025: tRNA-Val [K14237]
  AUC31_05010: tRNA-Val [K14237]
  AUC31_09435: tRNA-Val [K14237]
  AUC31_09910: tRNA-Val [K14237]
  AUC31_16515: tRNA-Val [K14237]

The pathway described above: Aminoacyl-tRNA biosynthesis - Planococcus rifietoensis
KEGG pathway prt00970
Class: Genetic Information Processing > Translation
